Organism: Selaginella moellendorffii
Source: MapMan bin assignment (PLAZA 5.0)

Genes assigned to this bin (2):
- SMO117G0152
- SMO361G0317

MapMan bin: Chromatin organisation > nucleosome remodeling > SWI/SNF chromatin remodeling complexes > plant-specific components > component LUH
Identifier: 12.4.1.3.4
Parent bin: Chromatin organisation > nucleosome remodeling > SWI/SNF chromatin remodeling complexes > plant-specific components
